cenps
Organism: Danio rerio

Receptors in cell-cell communication lists:
si:zfos-169g10.2: listed by CellChatDB; SOMATOSTATIN signalling; secreted signaling; KEGG: mmu04080
sstr1a: listed by CellChatDB; SOMATOSTATIN signalling; secreted signaling; KEGG: mmu04080
sstr2a: listed by CellChatDB; SOMATOSTATIN signalling; secreted signaling; KEGG: mmu04080
sstr2b: listed by CellChatDB; SOMATOSTATIN signalling; secreted signaling; KEGG: mmu04080
sstr3: listed by CellChatDB; SOMATOSTATIN signalling; secreted signaling; KEGG: mmu04080
sstr5: listed by CellChatDB; SOMATOSTATIN signalling; secreted signaling; KEGG: mmu04080